Organism: Candidatus Burkholderia verschuerenii. Proteins placed by automatic annotation (unreviewed entries).

Sub-pathway: pyridoxal 5'-phosphate from pyridoxal
Step 1 of 1: pyridoxal kinase (EC 2.7.1.35). Genes: pdxY (BVER_02229c, A0A0L0MJ39)
  pyridoxal + ATP = pyridoxal 5'-phosphate + ADP + H(+) [RHEA:10224]

Sub-pathway: pyridoxal 5'-phosphate from pyridoxine 5'-phosphate
Step 1 of 1: pyridoxal 5'-phosphate synthase (EC 1.4.3.5). Genes: pdxH (BVER_00518c, A0A0L0MBP2)
  pyridoxine 5'-phosphate + O2 = pyridoxal 5'-phosphate + H2O2 [RHEA:15149]
  pyridoxamine 5'-phosphate + O2 + H2O = pyridoxal 5'-phosphate + H2O2 + NH4(+) [RHEA:15817]

Pathway: pyridoxal 5'-phosphate salvage (cofactor metabolism) in Candidatus Burkholderia verschuerenii.
